Organism: Saccharomyces cerevisiae S288C

Components:
- RPL20B (Large ribosomal subunit protein eL20B, UniProt P0CX24)
- RPL4A (Large ribosomal subunit protein uL4A, UniProt P10664)
- RPL3 (Large ribosomal subunit protein uL3, UniProt P14126)

Evidence: machine learning method evidence used in automatic assertion (ECO:0008004)

Complex: Predicted complex RPL20B-RPL3-RPL4A
Complex Portal accession: CPX-27686